Glycolysis / Gluconeogenesis - Serratia sp. AS12
KEGG pathway srs00010
Organism: Serratia sp. AS12 (Prokaryotes > Bacteria > Enterobacteria > Serratia)
Genes are placed on KEGG's reference pathway by orthology. The organism may not use every step.
Class: Metabolism > Carbohydrate metabolism

Glycolysis is the process of converting glucose into pyruvate and generating small amounts of ATP (energy) and NADH (reducing power). It is a central pathway that produces important precursor metabolites: six-carbon compounds of glucose-6P and fructose-6P and three-carbon compounds of glycerone-P, glyceraldehyde-3P, glycerate-3P, phosphoenolpyruvate, and pyruvate. Acetyl-CoA, another important precursor metabolite, is produced by oxidative decarboxylation of pyruvate. When the enzyme genes of this pathway are examined in completely sequenced genomes, the reaction steps of three-carbon compounds from glycerone-P to pyruvate form a conserved core module, which is found in almost all organisms and which sometimes contains operon structures in bacterial genomes. Gluconeogenesis is a synthesis pathway of glucose from noncarbohydrate precursors. It is essentially a reversal of glycolysis with minor variations of alternative paths.

Glycolysis (Embden-Meyerhof pathway), glucose => pyruvate (module M00001, complete in this genome)
Step 1: alpha-D-Glucose => alpha-D-Glucose 6-phosphate. ATP + alpha-D-Glucose <=> ADP + alpha-D-Glucose 6-phosphate (R01786, EC 2.7.1.2). Catalysed by glucokinase: SerAS12_3601.
Step 2: alpha-D-Glucose 6-phosphate <=> D-Fructose 6-phosphate (R13199, EC 5.3.1.9). Catalysed by glucose-6-phosphate isomerase: SerAS12_4580.
Step 3: D-Fructose 6-phosphate => D-Fructose 1,6-bisphosphate. ATP + D-Fructose 6-phosphate <=> ADP + D-Fructose 1,6-bisphosphate (R00756, EC 2.7.1.11). Catalysed by 6-phosphofructokinase 1: SerAS12_2212, SerAS12_4904.
Step 4: D-Fructose 1,6-bisphosphate <=> Glycerone phosphate + D-Glyceraldehyde 3-phosphate (R01068, EC 4.1.2.13). Catalysed by fructose-bisphosphate aldolase, class II: SerAS12_0955, SerAS12_2209, SerAS12_4152; fructose-bisphosphate aldolase, class I: SerAS12_3775.
Step 5: Glycerone phosphate <=> D-Glyceraldehyde 3-phosphate. D-Glyceraldehyde 3-phosphate <=> Glycerone phosphate (R01015, EC 5.3.1.1). Catalysed by triosephosphate isomerase (TIM): SerAS12_4902.
Step 6: D-Glyceraldehyde 3-phosphate <=> 3-Phospho-D-glyceroyl phosphate. D-Glyceraldehyde 3-phosphate + Orthophosphate + NAD+ <=> 3-Phospho-D-glyceroyl phosphate + NADH + H+ (R01061, EC 1.2.1.12). Catalysed by glyceraldehyde 3-phosphate dehydrogenase (phosphorylating): SerAS12_2760, SerAS12_3206.
Step 7: 3-Phospho-D-glyceroyl phosphate <=> 3-Phospho-D-glycerate. ATP + 3-Phospho-D-glycerate <=> ADP + 3-Phospho-D-glyceroyl phosphate (R01512, EC 2.7.2.3). Catalysed by phosphoglycerate kinase: SerAS12_4153.
Step 8: 3-Phospho-D-glycerate <=> 2-Phospho-D-glycerate. 2-Phospho-D-glycerate <=> 3-Phospho-D-glycerate (R01518, EC 5.4.2.11, 5.4.2.12). Catalysed by 2,3-bisphosphoglycerate-dependent phosphoglycerate mutase: SerAS12_1261; 2,3-bisphosphoglycerate-independent phosphoglycerate mutase: SerAS12_4917; 2,3-bisphosphoglycerate-dependent phosphoglycerate mutase: SerAS12_0618.
Step 9: 2-Phospho-D-glycerate <=> Phosphoenolpyruvate. 2-Phospho-D-glycerate <=> Phosphoenolpyruvate + H2O (R00658, EC 4.2.1.11). Catalysed by enolase 1/2/3: SerAS12_0730.
Step 10: Phosphoenolpyruvate => Pyruvate. ATP + Pyruvate <=> ADP + Phosphoenolpyruvate (R00200, EC 2.7.1.40). Catalysed by pyruvate kinase: SerAS12_2129, SerAS12_2863.

Gluconeogenesis, oxaloacetate => fructose-6P (module M00003, complete in this genome)
Step 1: Oxaloacetate => Phosphoenolpyruvate. ATP + Oxaloacetate <=> ADP + Phosphoenolpyruvate + CO2 (R00341, EC 4.1.1.49). Catalysed by phosphoenolpyruvate carboxykinase (ATP): SerAS12_2039, SerAS12_4710.
Step 2: Phosphoenolpyruvate <=> 2-Phospho-D-glycerate. Reaction R00658 (SerAS12_0730), as in step 9 of module M00001.
Step 3: 2-Phospho-D-glycerate <=> 3-Phospho-D-glycerate. Reaction R01518 (SerAS12_1261, SerAS12_4917, SerAS12_0618), as in step 8 of module M00001.
Step 4: 3-Phospho-D-glycerate <=> 3-Phospho-D-glyceroyl phosphate. Reaction R01512 (SerAS12_4153), as in step 7 of module M00001.
Step 5: 3-Phospho-D-glyceroyl phosphate <=> D-Glyceraldehyde 3-phosphate. Reaction R01061 (SerAS12_2760, SerAS12_3206), as in step 6 of module M00001.
Step 6: D-Glyceraldehyde 3-phosphate <=> Glycerone phosphate. Reaction R01015 (SerAS12_4902), as in step 5 of module M00001.
Step 7: Glycerone phosphate + D-Glyceraldehyde 3-phosphate <=> D-Fructose 1,6-bisphosphate. Reaction R01068 (SerAS12_0955, SerAS12_2209, SerAS12_4152, SerAS12_3775), as in step 4 of module M00001.
Step 8: D-Fructose 1,6-bisphosphate => D-Fructose 6-phosphate. D-Fructose 1,6-bisphosphate + H2O <=> D-Fructose 6-phosphate + Orthophosphate (R00762, EC 3.1.3.11). Catalysed by fructose-1,6-bisphosphatase II: SerAS12_4896; fructose-1,6-bisphosphatase I: SerAS12_0404.

Pyruvate oxidation, pyruvate => acetyl-CoA (module M00307, complete in this genome)
Step 1: Pyruvate + Thiamin diphosphate => 2-(alpha-Hydroxyethyl)thiamine diphosphate. Pyruvate + Thiamin diphosphate <=> 2-(alpha-Hydroxyethyl)thiamine diphosphate + CO2 (R00014, EC 1.2.4.1). Catalysed by pyruvate dehydrogenase E1 component: SerAS12_2419, SerAS12_4215.
Step 2: 2-(alpha-Hydroxyethyl)thiamine diphosphate + Enzyme N6-(lipoyl)lysine <=> [Dihydrolipoyllysine-residue acetyltransferase] S-acetyldihydrolipoyllysine + Thiamin diphosphate (R03270, EC 1.2.4.1). Catalysed by pyruvate dehydrogenase E1 component: SerAS12_2419, SerAS12_4215.
Step 3: [Dihydrolipoyllysine-residue acetyltransferase] S-acetyldihydrolipoyllysine <=> Acetyl-CoA + Enzyme N6-(dihydrolipoyl)lysine. Acetyl-CoA + Enzyme N6-(dihydrolipoyl)lysine <=> CoA + [Dihydrolipoyllysine-residue acetyltransferase] S-acetyldihydrolipoyllysine (R02569, EC 2.3.1.12). Catalysed by pyruvate dehydrogenase E2 component (dihydrolipoyllysine-residue acetyltransferase): SerAS12_2418, SerAS12_3302, SerAS12_4214.
* Alternative to steps 1-3: Pyruvate => Acetyl-CoA. Pyruvate + CoA + NAD+ <=> Acetyl-CoA + CO2 + NADH + H+ (R00209, EC 1.2.1.104). Catalysed by pyruvate dehydrogenase E1 component: SerAS12_2419, SerAS12_4215; dihydrolipoyl dehydrogenase: SerAS12_3301, SerAS12_4213, SerAS12_4872; pyruvate dehydrogenase E2 component (dihydrolipoyllysine-residue acetyltransferase): SerAS12_2418, SerAS12_3302, SerAS12_4214. Alternatively: 2 Reduced ferredoxin + Acetyl-CoA + CO2 + 2 H+ <=> 2 Oxidized ferredoxin + Pyruvate + CoA (R01196, EC 1.2.7.1). Catalysed by pyruvate-ferredoxin/flavodoxin oxidoreductase: SerAS12_2600. Alternatively: Pyruvate + CoA + Oxidized flavodoxin <=> Acetyl-CoA + CO2 + Reduced flavodoxin (R10866, EC 1.2.8.1). Catalysed by pyruvate-ferredoxin/flavodoxin oxidoreductase: SerAS12_2600.
Step 4: Enzyme N6-(dihydrolipoyl)lysine <=> Enzyme N6-(lipoyl)lysine. Enzyme N6-(dihydrolipoyl)lysine + NAD+ <=> Enzyme N6-(lipoyl)lysine + NADH + H+ (R07618, EC 1.8.1.4). Catalysed by dihydrolipoyl dehydrogenase: SerAS12_3301, SerAS12_4213, SerAS12_4872.

Further reactions
* alpha-D-Glucose <=> beta-D-Glucose (R01602, EC 5.1.3.3). Catalysed by aldose 1-epimerase: SerAS12_1263.
* beta-D-Glucose => beta-D-Glucose 6-phosphate. ATP + beta-D-Glucose <=> ADP + beta-D-Glucose 6-phosphate (R01600, EC 2.7.1.2). Catalysed by glucokinase: SerAS12_3601.
* alpha-D-Glucose 6-phosphate <=> beta-D-Glucose 6-phosphate (R02739, EC 5.1.3.15, 5.3.1.9). Catalysed by glucose-6-phosphate 1-epimerase: SerAS12_2761; glucose-6-phosphate isomerase: SerAS12_4580.
* alpha-D-Glucose 6-phosphate <=> beta-D-Fructose 6-phosphate (R02740, EC 5.3.1.9). Catalysed by glucose-6-phosphate isomerase: SerAS12_4580.
* Pyruvate <=> Phosphoenolpyruvate. ATP + Pyruvate + H2O <=> AMP + Phosphoenolpyruvate + Orthophosphate (R00199, EC 2.7.9.2). Catalysed by pyruvate, water dikinase: SerAS12_2116.
* Acetate => Acetyl-CoA. ATP + Acetate + CoA <=> AMP + Diphosphate + Acetyl-CoA (R00235, EC 6.2.1.1). Catalysed by acetyl-CoA synthetase: SerAS12_0259.
* Acetaldehyde <=> Acetate. Acetaldehyde + NADP+ + H2O <=> Acetate + NADPH + H+ (R00711, EC 1.2.1.-). Catalysed by aldehyde dehydrogenase: SerAS12_2384.
* Ethanol <=> Acetaldehyde. Ethanol + NADP+ <=> Acetaldehyde + NADPH + H+ (R00746, EC 1.1.1.2). Catalysed by alcohol dehydrogenase (NADP+): SerAS12_4545.
* Ethanol <=> Acetaldehyde. Ethanol + NAD+ <=> Acetaldehyde + NADH + H+ (R00754, EC 1.1.1.1). Catalysed by S-(hydroxymethyl)glutathione dehydrogenase / alcohol dehydrogenase: SerAS12_1526; acetaldehyde dehydrogenase / alcohol dehydrogenase: SerAS12_2735; alcohol dehydrogenase, propanol-preferring: SerAS12_2383.
* D-Glucose 1-phosphate => alpha-D-Glucose. D-Glucose 1-phosphate + H2O <=> alpha-D-Glucose + Orthophosphate (R00947, EC 3.1.3.10). Catalysed by glucose-1-phosphatase: SerAS12_3289; glucose-1-phosphatase: SerAS12_4965.
* D-Glucose 1-phosphate <=> alpha-D-Glucose 6-phosphate (R00959, EC 5.4.2.2). Catalysed by phosphoglucomutase: SerAS12_1214.
* D-Glucose => alpha-D-Glucose 6-phosphate. Protein N(pi)-phospho-L-histidine + D-Glucose <=> Protein histidine + alpha-D-Glucose 6-phosphate (R02738, EC 2.7.1.199). Catalysed by sugar PTS system EIIA component: SerAS12_3642; glucose PTS system EIICB or EIICBA component: SerAS12_1860; maltose/glucose PTS system EIICB component: SerAS12_2217, SerAS12_3821.
* Salicin => Salicin 6-phosphate. Protein N(pi)-phospho-L-histidine + Salicin <=> Protein histidine + Salicin 6-phosphate (R04394, EC 2.7.1.-). Catalysed by beta-glucoside (arbutin/salicin/cellobiose) PTS system EIICB component: SerAS12_0513; sugar PTS system EIIA component: SerAS12_3642.
* Salicin 6-phosphate => beta-D-Glucose 6-phosphate. Salicin 6-phosphate + H2O <=> Salicyl alcohol + beta-D-Glucose 6-phosphate (R05134, EC 3.2.1.86). Catalysed by 6-phospho-beta-glucosidase: SerAS12_4684; 6-phospho-beta-glucosidase: SerAS12_0089, SerAS12_0512, SerAS12_0760, SerAS12_2282, SerAS12_2412, SerAS12_2483, SerAS12_4363.
* Arbutin => Arbutin 6-phosphate. Protein N(pi)-phospho-L-histidine + Arbutin <=> Protein histidine + Arbutin 6-phosphate (R05132, EC 2.7.1.-). Catalysed by beta-glucoside (arbutin/salicin/cellobiose) PTS system EIICB component: SerAS12_0513; sugar PTS system EIIA component: SerAS12_3642.
* Arbutin 6-phosphate => beta-D-Glucose 6-phosphate. Arbutin 6-phosphate + H2O <=> Hydroquinone + beta-D-Glucose 6-phosphate (R05133, EC 3.2.1.86). Catalysed by 6-phospho-beta-glucosidase: SerAS12_4684; 6-phospho-beta-glucosidase: SerAS12_0089, SerAS12_0512, SerAS12_0760, SerAS12_2282, SerAS12_2412, SerAS12_2483, SerAS12_4363.
* Ethanol => Acetaldehyde. Ethanol + Ubiquinone <=> Acetaldehyde + Ubiquinol (R09479, EC 1.1.5.5). Catalysed by alcohol dehydrogenase (quinone), cytochrome c subunit: SerAS12_2078.

Compounds on the reference map, across all species
Pyruvate; Acetyl-CoA; D-Glucose; Acetate; Oxaloacetate; Thiamin diphosphate; Phosphoenolpyruvate; Acetaldehyde; D-Fructose 6-phosphate; D-Glucose 1-phosphate; Glycerone phosphate; D-Glyceraldehyde 3-phosphate; (S)-Lactate; 3-Phospho-D-glycerate; beta-D-Glucose; 3-Phospho-D-glyceroyl phosphate; alpha-D-Glucose; D-Fructose 1,6-bisphosphate; Ethanol; 2-Phospho-D-glycerate; alpha-D-Glucose 6-phosphate; 2,3-Bisphospho-D-glycerate; beta-D-Glucose 6-phosphate; Salicin; 2-(alpha-Hydroxyethyl)thiamine diphosphate; Arbutin; Arbutin 6-phosphate; Salicin 6-phosphate; Enzyme N6-(lipoyl)lysine; Enzyme N6-(dihydrolipoyl)lysine; [Dihydrolipoyllysine-residue acetyltransferase] S-acetyldihydrolipoyllysine

Modules complete in this genome
* Glycolysis, core module involving three-carbon compounds (M00002)
* Gluconeogenesis, oxaloacetate => fructose-6P (M00003)
* Glycolysis (Embden-Meyerhof pathway), glucose => pyruvate (M00001)
* Pyruvate oxidation, pyruvate => acetyl-CoA (M00307)

Related pathways
* Citrate cycle (TCA cycle); Pentose phosphate pathway; Starch and sucrose metabolism; Pyruvate metabolism; Propanoate metabolism; Carbon fixation by Calvin cycle
